One subsystem of Path2Models BMID000000141780, a genome-scale metabolic model of Botryotinia fuckeliana (strain B05.10): 2 reactions and 3 genes.
The model assigns no subsystems; reactions are grouped by the KEGG pathway of their KEGG reaction, so a group may be only a fragment of its pathway. Arrows are two-way because the pipeline did not curate directions.

- H(+) + CMP + Diacylglyceryl-2-aminoethylphosphonate ⇌ 1,2-diacyl-sn-glycerol + CMP-2-aminoethylphosphonate in the intracellular. CMP-2-aminoethylphosphonate:1,2-diacylglycerol ethanolaminephosphotransferase (EC 2.7.8.1), encoded by BCIN_06g02130 [BC1G_01233] or BCIN_05g07340 [BC1G_11034]. KEGG R04920.
- H(+) + diphosphate(3-) + CMP-2-aminoethylphosphonate ⇌ (2-aminoethyl)phosphonic acid zwitterion + CTP(3-) in the intracellular. CTP:ethanolamine-phosphate cytidylyltransferase (EC 2.7.7.14), encoded by Bcect1 [BC1G_10606]. KEGG R04247.

Subsystem: Phosphonate and phosphinate metabolism